(S)-3-hydroxy-3-methylglutaryl-CoA degradation in Penicillium oxalicum 114-2

Class: Metabolic intermediate metabolism. Proteins placed by automatic annotation (unreviewed entries).

Sub-pathway: acetoacetate from (S)-3-hydroxy-3-methylglutaryl-CoA
Step 1 of 1: hydroxymethylglutaryl-CoA lyase (EC 4.1.3.4). Genes: PDE_04619 (S7ZHB7), PDE_03239 (S8AQP7)
  (3S)-3-hydroxy-3-methylglutaryl-CoA = acetoacetate + acetyl-CoA [RHEA:24404]
